Amino acid catabolism

Organism: Saccharum spontaneum
Source: Plant Reactome R-SSP-5655124; GO: amino acid catabolic process (GO:0009063)

Inferred computationally, by protein orthology, from the curated rice pathway; names of forms and residue numbers follow that pathway's proteins.

Parent pathway: Amino acid metabolism
Sub-pathways:
- Asparagine degradation I
- Glutamate degradation
- Lysine degradation II
- Phenylalanine degradation III
- Threonine degradation
- tyrosine degradation I
- Proline degradation
- Valine degradation
- Cysteine degradation

Members (sub-pathways included) (74): Sspon.01G0014040-3C, Sspon.01G0027400-1A, Sspon.01G0027400-2B, Sspon.01G0027400-3C, Sspon.01G0027400-4D, Sspon.01G0036410-1B, Sspon.01G0036410-2C, Sspon.01G0044990-2C, Sspon.01G0044990-3D, Sspon.01G0052330-1C, Sspon.01G0052330-1P, Sspon.01G0052330-1T, Sspon.01G0057720-1D, Sspon.02G0004710-4D, Sspon.02G0004720-2B, Sspon.02G0013900-3D, Sspon.02G0023160-1A, Sspon.02G0023160-2C, Sspon.02G0023160-3D, Sspon.02G0023740-1A, Sspon.02G0023740-1T, Sspon.02G0038730-1B, Sspon.02G0038730-2C, Sspon.02G0046300-1C, Sspon.02G0046300-1P, Sspon.02G0046300-2D, Sspon.03G0012440-1A, Sspon.03G0012440-2B, Sspon.03G0034520-3D, Sspon.03G0042680-1C, Sspon.03G0042680-2D, Sspon.04G0000870-1A, Sspon.04G0000870-2B, Sspon.04G0004330-2B, Sspon.04G0017250-3C, Sspon.04G0017250-4D, Sspon.04G0025250-2C, Sspon.04G0025250-3D, Sspon.05G0000470-1A, Sspon.05G0000470-2D, Sspon.05G0002190-1A, Sspon.05G0004840-1A, Sspon.05G0004840-2B, Sspon.05G0004840-3D, Sspon.05G0005860-1A, Sspon.05G0005860-3C, Sspon.05G0010460-1A, Sspon.05G0012790-3C, Sspon.05G0013140-1A, Sspon.05G0016980-2B, Sspon.05G0020010-1A, Sspon.05G0024570-1B, Sspon.05G0024570-2C, Sspon.05G0030120-1B, Sspon.05G0032060-2D, Sspon.05G0032080-1C, Sspon.05G0034560-1T, Sspon.06G0009260-2B, Sspon.06G0009260-4D, Sspon.06G0021350-2C, Sspon.07G0013160-1A, Sspon.07G0013160-3D, Sspon.07G0014420-2C, Sspon.07G0019760-1A, Sspon.07G0029810-1B, Sspon.07G0032750-1C, Sspon.07G0034180-1C, Sspon.08G0000150-1A, Sspon.08G0000180-1A, Sspon.08G0003750-1A, Sspon.08G0003750-1P, Sspon.08G0003750-2C, Sspon.08G0013010-1A, Sspon.08G0013010-2B